Organism: Pseudochrobactrum saccharolyticum. Proteins placed by automatic annotation (unreviewed entries).

Sub-pathway: (S)-malate from isocitrate
Step 2 of 2: malate synthase (EC 2.3.3.9). Genes: glcB (HNQ68_002963, A0A7W8AL91)
  glyoxylate + acetyl-CoA + H2O = (S)-malate + CoA + H(+) [RHEA:18181]

Pathway: glyoxylate cycle (carbohydrate metabolism) in Pseudochrobactrum saccharolyticum.
